Biosynthesis of vancomycin group antibiotics - Arthrobacter zhaoxinii
KEGG pathway azx01055
Organism: Arthrobacter zhaoxinii (Prokaryotes > Bacteria > Actinomycetota > Arthrobacter)
Genes are placed on KEGG's reference pathway by orthology. The organism may not use every step.
Class: Metabolism > Metabolism of terpenoids and polyketides

Reactions
* dTDP-glucose => dTDP-4-oxo-6-deoxy-D-glucose. dTDP-glucose <=> dTDP-4-oxo-6-deoxy-D-glucose + H2O (R06513, EC 4.2.1.46). Catalysed by dTDP-glucose 4,6-dehydratase: rfbB (N2K95_11515).
* (S)-4-Hydroxymandelate => 4-Hydroxyphenylglyoxylate. (S)-4-Hydroxymandelate + Oxygen <=> 4-Hydroxyphenylglyoxylate + Hydrogen peroxide (R06633, EC 1.1.3.46). Catalysed by 4-hydroxymandelate oxidase: N2K95_07325.
